Organism: Haloarchaeobius iranensis. Proteins placed by automatic annotation (unreviewed entries).

Sub-pathway: L-homocysteine from S-adenosyl-L-homocysteine
Step 1 of 1: adenosylhomocysteinase (EC 3.13.2.1). Genes: ahcY (SAMN05192554_101100, A0A1G9SCP8)
  S-adenosyl-L-homocysteine + H2O = L-homocysteine + adenosine [RHEA:21708]

Pathway: L-homocysteine biosynthesis (amino-acid biosynthesis) in Haloarchaeobius iranensis.
